Lipid metabolism > lipid degradation > sphingolipid degradation > sphingosine kinase
Amborella trichopoda, MapMan bin assignment (PLAZA 5.0)

Identifier: 5.7.5.3
Parent bin: Lipid metabolism > lipid degradation > sphingolipid degradation

Genes assigned to this bin (1):
- ATR0693G103
